Transport, Inner Membrane in Tumebacillus flagellatus GST4
Subsystem of EMBL GEMs Tumebacillus flagellatus GST4, a genome-scale metabolic model of Tumebacillus flagellatus GST4. It holds 93 reactions and 32 genes.
The model file names no subsystems; reactions are grouped by the subsystem or pathway that their identifiers have in BiGG, VMH, KEGG or MetaCyc, so a group may be only a fragment of its pathway.

1. 1,2 diacylglycerol transport via flipping (periplasm to cytoplasm, n-C14:1) (12DGR141tipp)
   1,2-Diacyl-sn-glycerol (ditetradec-7-enoyl, n-C14:1) [periplasm] → 1,2-Diacyl-sn-glycerol (ditetradec-7-enoyl, n-C14:1) [cytosol]

2. 2-Acyl-sn-glycero-3-phosphoglycerol (n-C12:0) transporter via facilitated diffusion (periplasm) (2AGPG120tipp)
   2-Acyl-sn-glycero-3-phosphoglycerol (n-C12:0) [periplasm] → 2-Acyl-sn-glycero-3-phosphoglycerol (n-C12:0) [cytosol]

3. 2-Acyl-sn-glycero-3-phosphoglycerol (n-C14:0) transporter via facilitated diffusion (periplasm) (2AGPG140tipp)
   2-Acyl-sn-glycero-3-phosphoglycerol (n-C14:0) [periplasm] → 2-Acyl-sn-glycero-3-phosphoglycerol (n-C14:0) [cytosol]

4. 2-Acyl-sn-glycero-3-phosphoglycerol (n-C14:1) transporter via facilitated diffusion (periplasm) (2AGPG141tipp)
   2-Acyl-sn-glycero-3-phosphoglycerol (n-C14:1) [periplasm] → 2-Acyl-sn-glycero-3-phosphoglycerol (n-C14:1) [cytosol]

5. 2-Acyl-sn-glycero-3-phosphoglycerol (n-C16:0) transporter via facilitated diffusion (periplasm) (2AGPG160tipp)
   2-Acyl-sn-glycero-3-phosphoglycerol (n-C16:0) [periplasm] → 2-Acyl-sn-glycero-3-phosphoglycerol (n-C16:0) [cytosol]

6. 2-Acyl-sn-glycero-3-phosphoglycerol (n-C16:1) transporter via facilitated diffusion (periplasm) (2AGPG161tipp)
   2-Acyl-sn-glycero-3-phosphoglycerol (n-C16:1) [periplasm] → 2-Acyl-sn-glycero-3-phosphoglycerol (n-C16:1) [cytosol]

7. 2-Acyl-sn-glycero-3-phosphoglycerol (n-C18:0) transporter via facilitated diffusion (periplasm) (2AGPG180tipp)
   2-Acyl-sn-glycero-3-phosphoglycerol (n-C18:0) [periplasm] → 2-Acyl-sn-glycero-3-phosphoglycerol (n-C18:0) [cytosol]

8. 2-Acyl-sn-glycero-3-phosphoglycerol (n-C18:1) transporter via facilitated diffusion (periplasm) (2AGPG181tipp)
   2-Acyl-sn-glycero-3-phosphoglycerol (n-C18:1) [periplasm] → 2-Acyl-sn-glycero-3-phosphoglycerol (n-C18:1) [cytosol]

9. 3,4DHBZ1t LPAREN pp RPAREN (3_4DHBZ1t_pp)
   H+ [periplasm] + 3,4-Dihydroxybenzoate [periplasm] ⇌ H+ [cytosol] + 3,4-Dihydroxybenzoate [cytosol]
   Genes: WP_038085798.1

10. Na+/Isovalerate symport (periplasm) (3MBt4pp)
   Sodium [periplasm] + 3-Methylbutanoic acid [periplasm] → Sodium [cytosol] + 3-Methylbutanoic acid [cytosol]

11. 4 hydroxyphenylacetate transport in via proton symport periplasm (4HOXPACt2pp)
   H+ [periplasm] + 4-Hydroxyphenylacetate [periplasm] → H+ [cytosol] + 4-Hydroxyphenylacetate [cytosol]
   Genes: WP_038087200.1

12. Acetoacetate transport via proton symport  (periplasm) (ACACt2pp)
   Acetoacetate [periplasm] + H+ [periplasm] ⇌ Acetoacetate [cytosol] + H+ [cytosol]
   Genes: WP_081857346.1

13. Adenine transport via proton symport (reversible) (periplasm) (ADEt2rpp)
   Adenine [periplasm] + H+ [periplasm] ⇌ Adenine [cytosol] + H+ [cytosol]
   Genes: WP_038086610.1 or WP_038092942.1

14. D-alanyl-D-alanine (DalaDala) transport via ABC system (periplasm) (ALAALAabcpp)
   ATP [cytosol] + H2O [cytosol] + D-Alanyl-D-alanine [periplasm] → ADP [cytosol] + D-Alanyl-D-alanine [cytosol] + H+ [cytosol] + Phosphate [cytosol]
   Genes: (WP_038083998.1 and WP_038083999.1 and WP_038084000.1 and WP_038084001.1 and WP_038084003.1) or (WP_038083998.1 and WP_038083999.1 and WP_038084001.1 and WP_038084003.1 and WP_038086017.1)

15. L-alanine transport in via proton symport (periplasm) (ALAt2pp)
   L-Alanine [periplasm] + H+ [periplasm] → L-Alanine [cytosol] + H+ [cytosol]
   Genes: WP_038090734.1

16. L-arabinose transport via proton antiport (periplasm) (ARBt3ipp)
   L-Arabinose [cytosol] + H+ [periplasm] → H+ [cytosol] + L-Arabinose [periplasm]
   Genes: WP_038091903.1

17. L-arginine transport via ABC system (periplasm) (ARGabcpp), EC 3.6.3.21
   ATP [cytosol] + H2O [cytosol] + L-Arginine [periplasm] → ADP [cytosol] + L-Arginine [cytosol] + H+ [cytosol] + Phosphate [cytosol]
   Genes: WP_038092373.1 and WP_038092374.1

18. L-aspartate transport in via proton symport (periplasm) (ASPt2pp)
   L-Aspartate [periplasm] + H+ [periplasm] → L-Aspartate [cytosol] + H+ [cytosol]
   Genes: WP_038085546.1

19. Beta-alanine transport in via proton symport (periplasm) (BALAt2pp)
   Beta-Alanine [periplasm] + H+ [periplasm] → Beta-Alanine [cytosol] + H+ [cytosol]
   Genes: WP_038090734.1

20. Butanesulfonate transport via ABC system (periplasm) (BUTSO3abcpp)
   ATP [cytosol] + H2O [cytosol] + Butanesulfonate [periplasm] → ADP [cytosol] + Butanesulfonate [cytosol] + H+ [cytosol] + Phosphate [cytosol]

21. Butyrate transport via proton symport, reversible (periplasm) (BUTt2rpp)
   Butyrate (n-C4:0) [periplasm] + H+ [periplasm] ⇌ Butyrate (n-C4:0) [cytosol] + H+ [cytosol]
   Genes: WP_081857346.1

22. Benzoate transport in via proton symport (periplasm) (BZt1pp)
   H+ [periplasm] + Benzoate [periplasm] → H+ [cytosol] + Benzoate [cytosol]
   Genes: WP_038085798.1

23. L-Cysteinylglycine (Cys-Gly) transport via ABC system (periplasm) (CGLYabcpp)
   ATP [cytosol] + H2O [cytosol] + Cys-Gly [periplasm] → ADP [cytosol] + Cys-Gly [cytosol] + H+ [cytosol] + Phosphate [cytosol]
   Genes: (WP_038083998.1 and WP_038083999.1 and WP_038084000.1 and WP_038084001.1 and WP_038084003.1) or (WP_038083998.1 and WP_038083999.1 and WP_038084001.1 and WP_038084003.1 and WP_038086017.1)

24. CO2 transporter via diffusion (periplasm) (CO2tpp)
   CO2 [periplasm] ⇌ CO2 [cytosol]
   Genes: none (spontaneous)

25. L-cysteine export via facilitated transport (CYStpp)
   L-Cysteine [cytosol] → L-Cysteine [periplasm]
   Genes: WP_038094212.1 or WP_052036266.1 or WP_052036494.1

26. D-alanine transport in via proton symport (periplasm) (DALAt2pp)
   D-Alanine [periplasm] + H+ [periplasm] → D-Alanine [cytosol] + H+ [cytosol]
   Genes: WP_038090734.1

27. D-arabinose transport via proton antiport (periplasm) (DARBt3ipp)
   H+ [periplasm] + D Arabinose [cytosol] → H+ [cytosol] + D Arabinose [periplasm]
   Genes: WP_038085086.1 or WP_038091903.1

28. D-serine transport in via proton symport (periplasm) (DSERt2pp)
   H+ [periplasm] + D-Serine [periplasm] → H+ [cytosol] + D-Serine [cytosol]
   Genes: WP_038090734.1

29. Ethanol reversible transport via diffusion (periplasm) (ETOHtrpp)
   Ethanol [periplasm] ⇌ Ethanol [cytosol]
   Genes: none (spontaneous)

30. Sn-glycerol-3-phosphoethanolamine transport via ABC system (periplasm) (G3PEabcpp)
   ATP [cytosol] + H2O [cytosol] + Sn-Glycero-3-phosphoethanolamine [periplasm] → ADP [cytosol] + Sn-Glycero-3-phosphoethanolamine [cytosol] + H+ [cytosol] + Phosphate [cytosol]

31. D-galactonate transport via proton symport (periplasm) (GALCTNt2pp)
   D-Galactonate [periplasm] + H+ [periplasm] → D-Galactonate [cytosol] + H+ [cytosol]
   Genes: WP_038089440.1

32. D-galacturonate transport via proton symport, reversible (periplasm) (GALURt2rpp)
   D-Galacturonate [periplasm] + H+ [periplasm] ⇌ D-Galacturonate [cytosol] + H+ [cytosol]
   Genes: WP_038091158.1

33. D-glucuronate transport via proton symport, reversible (periplasm) (GLCURt2rpp)
   D-Glucuronate [periplasm] + H+ [periplasm] ⇌ D-Glucuronate [cytosol] + H+ [cytosol]
   Genes: WP_038091158.1

34. L-glutamate transport via proton symport, reversible (periplasm) (GLUt2rpp)
   L-Glutamate [periplasm] + H+ [periplasm] ⇌ L-Glutamate [cytosol] + H+ [cytosol]
   Genes: WP_038085546.1

35. Glycerol transport via channel (periplasm) (GLYCtpp)
   Glycerol [cytosol] ⇌ Glycerol [periplasm]
   Genes: none (spontaneous)

36. Glycine transport in via proton symport (periplasm) (GLYt2pp)
   Glycine [periplasm] + H+ [periplasm] → Glycine [cytosol] + H+ [cytosol]
   Genes: WP_038090734.1

37. H2O transport via diffusion (periplasm) (H2Otpp)
   H2O [periplasm] ⇌ H2O [cytosol]
   Genes: none (spontaneous)

38. H2s transport (periplasm) (H2St1pp)
   Hydrogen sulfide [cytosol] → Hydrogen sulfide [periplasm]
   Genes: none (spontaneous)

39. 3-hydroxycinnamic acid transport via proton symport, reversible (periplasm) (HCINNMt2rpp)
   3-hydroxycinnamic acid [periplasm] + H+ [periplasm] ⇌ 3-hydroxycinnamic acid [cytosol] + H+ [cytosol]
   Genes: WP_038085798.1

40. Hexanoate transport via proton symport, reversible (periplasm) (HEXt2rpp)
   H+ [periplasm] + Hexanoate (n-C6:0) [periplasm] ⇌ H+ [cytosol] + Hexanoate (n-C6:0) [cytosol]
   Genes: WP_081857346.1

41. L-histidine transport via ABC system (periplasm) (HISabcpp), EC 3.6.3.21
   ATP [cytosol] + H2O [cytosol] + L-Histidine [periplasm] → ADP [cytosol] + H+ [cytosol] + L-Histidine [cytosol] + Phosphate [cytosol]
   Genes: WP_038092373.1 and WP_038092374.1

42. L-histidine reversible transport via proton symport (periplasm) (HISt2rpp)
   H+ [periplasm] + L-Histidine [periplasm] ⇌ H+ [cytosol] + L-Histidine [cytosol]
   Genes: WP_038090734.1

43. 3-(3-hydroxyphenyl)propionate transport via proton symport, reversible (periplasm) (HPPPNt2rpp)
   3-(3-hydroxy-phenyl)propionate [periplasm] + H+ [periplasm] ⇌ 3-(3-hydroxy-phenyl)propionate [cytosol] + H+ [cytosol]
   Genes: WP_038085798.1

44. L-lysine transport via ABC system (periplasm) (LYSabcpp), EC 3.6.3.21
   ATP [cytosol] + H2O [cytosol] + L-Lysine [periplasm] → ADP [cytosol] + H+ [cytosol] + L-Lysine [cytosol] + Phosphate [cytosol]
   Genes: WP_038092373.1 and WP_038092374.1

45. Methanol reversible transport via diffusion (periplasm) (MEOHtrpp)
   Methanol [periplasm] ⇌ Methanol [cytosol]
   Genes: none (spontaneous)

46. Methanesulfonate transport via ABC system (periplasm) (MSO3abcpp)
   ATP [cytosol] + H2O [cytosol] + Methanesulfonate [periplasm] → ADP [cytosol] + H+ [cytosol] + Methanesulfonate [cytosol] + Phosphate [cytosol]

47. Nitrogen exchange, diffusion (periplasm) (N2trpp)
   Nitrogen [periplasm] ⇌ Nitrogen [cytosol]

48. Oxalate:Formate antiporter (periplasm) (OXFOt4pp)
   Formate [cytosol] + Oxalate [periplasm] ⇌ Oxalate [cytosol] + Formate [periplasm]

49. Phosphatidate transport via ABC system (n-C12:0, periplasm) (PA120abcpp)
   ATP [cytosol] + H2O [cytosol] + 1,2-didodecanoyl-sn-glycerol 3-phosphate [cytosol] → ADP [cytosol] + H+ [cytosol] + Phosphate [cytosol] + 1,2-didodecanoyl-sn-glycerol 3-phosphate [periplasm]
   Genes: WP_038084112.1 or WP_081856876.1

50. Phosphatidate transport via ABC system (n-C14:0, periplasm) (PA140abcpp)
   ATP [cytosol] + H2O [cytosol] + 1,2-ditetradecanoyl-sn-glycerol 3-phosphate [cytosol] → ADP [cytosol] + H+ [cytosol] + Phosphate [cytosol] + 1,2-ditetradecanoyl-sn-glycerol 3-phosphate [periplasm]
   Genes: WP_038084112.1 or WP_081856876.1

51. Phosphatidate transport via ABC system (n-C14:1, periplasm) (PA141abcpp)
   ATP [cytosol] + H2O [cytosol] + 1,2-ditetradec-7-enoyl-sn-glycerol 3-phosphate [cytosol] → ADP [cytosol] + H+ [cytosol] + Phosphate [cytosol] + 1,2-ditetradec-7-enoyl-sn-glycerol 3-phosphate [periplasm]
   Genes: WP_038084112.1 or WP_081856876.1

52. Phosphatidate transport via ABC system (n-C16:0, periplasm) (PA160abcpp)
   ATP [cytosol] + H2O [cytosol] + 1,2-dihexadecanoyl-sn-glycerol 3-phosphate [cytosol] → ADP [cytosol] + H+ [cytosol] + Phosphate [cytosol] + 1,2-dihexadecanoyl-sn-glycerol 3-phosphate [periplasm]
   Genes: WP_038084112.1 or WP_081856876.1

53. Phosphatidate transport via ABC system (n-C16:1, periplasm) (PA161abcpp)
   ATP [cytosol] + H2O [cytosol] + 1,2-dihexadec-9-enoyl-sn-glycerol 3-phosphate [cytosol] → ADP [cytosol] + H+ [cytosol] + Phosphate [cytosol] + 1,2-dihexadec-9-enoyl-sn-glycerol 3-phosphate [periplasm]
   Genes: WP_038084112.1 or WP_081856876.1

54. Phosphatidate transport via ABC system (n-C18:0, periplasm) (PA180abcpp)
   ATP [cytosol] + H2O [cytosol] + 1,2-dioctadecanoyl-sn-glycerol 3-phosphate [cytosol] → ADP [cytosol] + H+ [cytosol] + Phosphate [cytosol] + 1,2-dioctadecanoyl-sn-glycerol 3-phosphate [periplasm]
   Genes: WP_038084112.1 or WP_081856876.1

55. Phosphatidate transport via ABC system (n-C18:1, periplasm) (PA181abcpp)
   ATP [cytosol] + H2O [cytosol] + 1,2-dioctadec-11-enoyl-sn-glycerol 3-phosphate [cytosol] → ADP [cytosol] + H+ [cytosol] + Phosphate [cytosol] + 1,2-dioctadec-11-enoyl-sn-glycerol 3-phosphate [periplasm]
   Genes: WP_038084112.1 or WP_081856876.1

56. Phenylacetic acid transport via sodium symport MSF (PACt3)
   Sodium [periplasm] + Phenylacetic acid [periplasm] ⇌ Sodium [cytosol] + Phenylacetic acid [cytosol]

57. Phosphatidylethanolamine transport via ABC system (n-C12:0, periplasm) (PE120abcpp)
   ATP [cytosol] + H2O [cytosol] + Phosphatidylethanolamine (didodecanoyl, n-C12:0) [cytosol] → ADP [cytosol] + H+ [cytosol] + Phosphate [cytosol] + Phosphatidylethanolamine (didodecanoyl, n-C12:0) [periplasm]
   Genes: WP_038083227.1 or WP_038084112.1 or WP_081856876.1

58. Phosphatidylethanolamine transport via ABC system (n-C14:0, periplasm) (PE140abcpp)
   ATP [cytosol] + H2O [cytosol] + Phosphatidylethanolamine (ditetradecanoyl, n-C14:0) [cytosol] → ADP [cytosol] + H+ [cytosol] + Phosphate [cytosol] + Phosphatidylethanolamine (ditetradecanoyl, n-C14:0) [periplasm]
   Genes: WP_038084112.1 or WP_081856876.1

59. Phosphatidylethanolamine transport via ABC system (n-C14:1, periplasm) (PE141abcpp)
   ATP [cytosol] + H2O [cytosol] + Phosphatidylethanolamine (ditetradec-7-enoyl, n-C14:1) [cytosol] → ADP [cytosol] + H+ [cytosol] + Phosphate [cytosol] + Phosphatidylethanolamine (ditetradec-7-enoyl, n-C14:1) [periplasm]
   Genes: WP_038084112.1 or WP_081856876.1

60. Phosphatidylethanolamine transport via ABC system (n-C16:0, periplasm) (PE160abcpp)
   ATP [cytosol] + H2O [cytosol] + Phosphatidylethanolamine (dihexadecanoyl, n-C16:0) [cytosol] → ADP [cytosol] + H+ [cytosol] + Phosphate [cytosol] + Phosphatidylethanolamine (dihexadecanoyl, n-C16:0) [periplasm]
   Genes: WP_038083227.1 or WP_038084112.1 or WP_081856876.1

61. Phosphatidylethanolamine transport via ABC system (n-C16:1, periplasm) (PE161abcpp)
   ATP [cytosol] + H2O [cytosol] + Phosphatidylethanolamine (dihexadec-9enoyl, n-C16:1) [cytosol] → ADP [cytosol] + H+ [cytosol] + Phosphate [cytosol] + Phosphatidylethanolamine (dihexadec-9enoyl, n-C16:1) [periplasm]
   Genes: WP_038083227.1 or WP_038084112.1 or WP_081856876.1

62. Phosphatidylethanolamine transport via ABC system (n-C18:0, periplasm) (PE180abcpp)
   ATP [cytosol] + H2O [cytosol] + Phosphatidylethanolamine (dioctadecanoyl, n-C18:0) [cytosol] → ADP [cytosol] + H+ [cytosol] + Phosphate [cytosol] + Phosphatidylethanolamine (dioctadecanoyl, n-C18:0) [periplasm]
   Genes: WP_038083227.1 or WP_038084112.1 or WP_081856876.1

63. Phosphatidylethanolamine transport via ABC system (n-C18:1, periplasm) (PE181abcpp)
   ATP [cytosol] + H2O [cytosol] + Phosphatidylethanolamine (dioctadec-11-enoyl, n-C18:1) [cytosol] → ADP [cytosol] + H+ [cytosol] + Phosphate [cytosol] + Phosphatidylethanolamine (dioctadec-11-enoyl, n-C18:1) [periplasm]
   Genes: WP_038083227.1 or WP_038084112.1 or WP_081856876.1

64. Phosphatidylglycerol transport via ABC system (n-C12:0, periplasm) (PG120abcpp)
   ATP [cytosol] + H2O [cytosol] + Phosphatidylglycerol (didodecanoyl, n-C12:0) [cytosol] → ADP [cytosol] + H+ [cytosol] + Phosphate [cytosol] + Phosphatidylglycerol (didodecanoyl, n-C12:0) [periplasm]
   Genes: WP_038084112.1 or WP_081856876.1

65. Phosphatidylglycerol transport via ABC system (n-C14:0, periplasm) (PG140abcpp)
   ATP [cytosol] + H2O [cytosol] + Phosphatidylglycerol (ditetradecanoyl, n-C14:0) [cytosol] → ADP [cytosol] + H+ [cytosol] + Phosphate [cytosol] + Phosphatidylglycerol (ditetradecanoyl, n-C14:0) [periplasm]
   Genes: WP_038084112.1 or WP_081856876.1

66. Phosphatidylglycerol transport via ABC system (n-C14:1, periplasm) (PG141abcpp)
   ATP [cytosol] + H2O [cytosol] + Phosphatidylglycerol (ditetradec-7-enoyl, n-C14:1) [cytosol] → ADP [cytosol] + H+ [cytosol] + Phosphate [cytosol] + Phosphatidylglycerol (ditetradec-7-enoyl, n-C14:1) [periplasm]
   Genes: WP_038084112.1 or WP_081856876.1

67. Phosphatidylglycerol transport via ABC system (n-C16:0, periplasm) (PG160abcpp)
   ATP [cytosol] + H2O [cytosol] + Phosphatidylglycerol (dihexadecanoyl, n-C16:0) [cytosol] → ADP [cytosol] + H+ [cytosol] + Phosphate [cytosol] + Phosphatidylglycerol (dihexadecanoyl, n-C16:0) [periplasm]
   Genes: WP_038084112.1 or WP_081856876.1

68. Phosphatidylglycerol transport via ABC system (n-C16:1, periplasm) (PG161abcpp)
   ATP [cytosol] + H2O [cytosol] + Phosphatidylglycerol (dihexadec-9-enoyl, n-C16:1) [cytosol] → ADP [cytosol] + H+ [cytosol] + Phosphate [cytosol] + Phosphatidylglycerol (dihexadec-9-enoyl, n-C16:1) [periplasm]
   Genes: WP_038084112.1 or WP_081856876.1

69. Phosphatidylglycerol transport via ABC system (n-C18:0, periplasm) (PG180abcpp)
   ATP [cytosol] + H2O [cytosol] + Phosphatidylglycerol (dioctadecanoyl, n-C18:0) [cytosol] → ADP [cytosol] + H+ [cytosol] + Phosphate [cytosol] + Phosphatidylglycerol (dioctadecanoyl, n-C18:0) [periplasm]
   Genes: WP_038084112.1 or WP_081856876.1

70. Phosphatidylglycerol transport via ABC system (n-C18:1, periplasm) (PG181abcpp)
   ATP [cytosol] + H2O [cytosol] + Phosphatidylglycerol (dioctadec-11-enoyl, n-C18:1) [cytosol] → ADP [cytosol] + H+ [cytosol] + Phosphate [cytosol] + Phosphatidylglycerol (dioctadec-11-enoyl, n-C18:1) [periplasm]
   Genes: WP_038084112.1 or WP_081856876.1

71. Phosphatidylglycerophosphate transport via ABC system (n-C12:0, periplasm) (PGP120abcpp)
   ATP [cytosol] + H2O [cytosol] + Phosphatidylglycerophosphate (didodecanoyl, n-C12:0) [cytosol] → ADP [cytosol] + H+ [cytosol] + Phosphate [cytosol] + Phosphatidylglycerophosphate (didodecanoyl, n-C12:0) [periplasm]
   Genes: WP_038083227.1 or WP_038084112.1 or WP_081856876.1

72. Phosphatidylglycerophosphate transport via ABC system (n-C14:0, periplasm) (PGP140abcpp)
   ATP [cytosol] + H2O [cytosol] + Phosphatidylglycerophosphate (ditetradecanoyl, n-C14:0) [cytosol] → ADP [cytosol] + H+ [cytosol] + Phosphate [cytosol] + Phosphatidylglycerophosphate (ditetradecanoyl, n-C14:0) [periplasm]
   Genes: WP_038084112.1 or WP_081856876.1

73. Phosphatidylglycerophosphate transport via ABC system (n-C14:1, periplasm) (PGP141abcpp)
   ATP [cytosol] + H2O [cytosol] + Phosphatidylglycerophosphate (ditetradec-7-enoyl, n-C14:1) [cytosol] → ADP [cytosol] + H+ [cytosol] + Phosphate [cytosol] + Phosphatidylglycerophosphate (ditetradec-7-enoyl, n-C14:1) [periplasm]
   Genes: WP_038084112.1 or WP_081856876.1

74. Phosphatidylglycerophosphate transport via ABC system (n-C16:0, periplasm) (PGP160abcpp)
   ATP [cytosol] + H2O [cytosol] + Phosphatidylglycerophosphate (dihexadecanoyl, n-C16:0) [cytosol] → ADP [cytosol] + H+ [cytosol] + Phosphate [cytosol] + Phosphatidylglycerophosphate (dihexadecanoyl, n-C16:0) [periplasm]
   Genes: WP_038083227.1 or WP_038084112.1 or WP_081856876.1

75. Phosphatidylglycerophosphate transport via ABC system (n-C16:1, periplasm) (PGP161abcpp)
   ATP [cytosol] + H2O [cytosol] + Phosphatidylglycerophosphate (dihexadec-9-enoyl, n-C16:1) [cytosol] → ADP [cytosol] + H+ [cytosol] + Phosphate [cytosol] + Phosphatidylglycerophosphate (dihexadec-9-enoyl, n-C16:1) [periplasm]
   Genes: WP_038083227.1 or WP_038084112.1 or WP_081856876.1

76. Phosphatidylglycerophosphate transport via ABC system (n-C18:0, periplasm) (PGP180abcpp)
   ATP [cytosol] + H2O [cytosol] + Phosphatidylglycerophosphate (dioctadecanoyl, n-C18:0) [cytosol] → ADP [cytosol] + H+ [cytosol] + Phosphate [cytosol] + Phosphatidylglycerophosphate (dioctadecanoyl, n-C18:0) [periplasm]
   Genes: WP_038083227.1 or WP_038084112.1 or WP_081856876.1

77. Phosphatidylglycerophosphate transport via ABC system (n-C18:1, periplasm) (PGP181abcpp)
   ATP [cytosol] + H2O [cytosol] + Phosphatidylglycerophosphate (dioctadec-11-enoyl, n-C18:1) [cytosol] → ADP [cytosol] + H+ [cytosol] + Phosphate [cytosol] + Phosphatidylglycerophosphate (dioctadec-11-enoyl, n-C18:1) [periplasm]
   Genes: WP_038083227.1 or WP_038084112.1 or WP_081856876.1

78. L-phenylalanine reversible transport via proton symport (periplasm) (PHEt2rpp)
   H+ [periplasm] + L-Phenylalanine [periplasm] ⇌ H+ [cytosol] + L-Phenylalanine [cytosol]
   Genes: WP_038090734.1 or WP_038092122.1 or WP_081856984.1

79. Na+/Propionate symporter (periplasm) (PPAt4pp)
   Sodium [periplasm] + Propionate (n-C3:0) [periplasm] → Sodium [cytosol] + Propionate (n-C3:0) [cytosol]

80. L-Prolinylglycine (Pro-Gly) transport via ABC system (periplasm) (PROGLYabcpp)
   ATP [cytosol] + H2O [cytosol] + L-Prolinylglycine [periplasm] → ADP [cytosol] + H+ [cytosol] + Phosphate [cytosol] + L-Prolinylglycine [cytosol]
   Genes: (WP_038083998.1 and WP_038083999.1 and WP_038084000.1 and WP_038084001.1 and WP_038084003.1) or (WP_038083998.1 and WP_038083999.1 and WP_038084001.1 and WP_038084003.1 and WP_038086017.1)

81. L-proline reversible transport via proton symport (periplasm) (PROt2rpp)
   H+ [periplasm] + L-Proline [periplasm] ⇌ H+ [cytosol] + L-Proline [cytosol]
   Genes: WP_038090734.1

82. Salmochelin S4 transport via ABC system periplasm (SALCHS4abcpp)
   ATP [cytosol] + H2O [cytosol] + Salmochelin-S4 [cytosol] → ADP [cytosol] + H+ [cytosol] + Phosphate [cytosol] + Salmochelin-S4 [periplasm]
   Genes: WP_052035877.1

83. Taurine transport via ABC system (periplasm) (TAURabcpp), EC 3.6.3.36
   ATP [cytosol] + H2O [cytosol] + Taurine [periplasm] → ADP [cytosol] + H+ [cytosol] + Phosphate [cytosol] + Taurine [cytosol]

84. L-tryptophan reversible transport via proton symport (periplasm) (TRPt2rpp)
   H+ [periplasm] + L-Tryptophan [periplasm] ⇌ H+ [cytosol] + L-Tryptophan [cytosol]
   Genes: WP_038090734.1

85. L-tyrosine reversible transport via proton symport (periplasm) (TYRt2rpp)
   H+ [periplasm] + L-Tyrosine [periplasm] ⇌ H+ [cytosol] + L-Tyrosine [cytosol]
   Genes: WP_038090734.1 or WP_038092122.1 or WP_081856984.1

86. UHBZ1t LPAREN pp RPAREN (UHBZ1t_pp)
   H+ [periplasm] + 4-Hydroxybenzoate [periplasm] ⇌ 4-Hydroxybenzoate [cytosol] + H+ [cytosol]
   Genes: WP_038085798.1

87. Uracil transport in via proton symport (periplasm) (URAt2pp)
   H+ [periplasm] + Uracil [periplasm] → H+ [cytosol] + Uracil [cytosol]
   Genes: WP_038091600.1

88. Glutathione export via ABC system (cytoplasm to periplasm) (GTHRDabc2pp)
   ATP [cytosol] + Reduced glutathione [cytosol] + H2O [cytosol] → ADP [cytosol] + H+ [cytosol] + Phosphate [cytosol] + Reduced glutathione [periplasm]
   Genes: WP_052035876.1

89. Reduced glutathione via ABC system (periplasm) (GTHRDabcpp)
   ATP [cytosol] + H2O [cytosol] + Reduced glutathione [periplasm] → ADP [cytosol] + Reduced glutathione [cytosol] + H+ [cytosol] + Phosphate [cytosol]
   Genes: (WP_038083998.1 and WP_038083999.1 and WP_038084000.1 and WP_081857165.1) or (WP_038083998.1 and WP_038083999.1 and WP_038084000.1 and WP_081857171.1)

90. Lactose transport via proton aniport (periplasm) (LCTSt3ipp)
   Lactose [cytosol] + H+ [periplasm] → H+ [cytosol] + Lactose [periplasm]
   Genes: WP_038091903.1

91. Lactose transport via proton symport (periplasm) (LCTStpp)
   H+ [periplasm] + Lactose [periplasm] ⇌ H+ [cytosol] + Lactose [cytosol]

92. Melibiose transport in via symport (periplasm) (MELIBt2pp)
   H+ [periplasm] + Melibiose [periplasm] → H+ [cytosol] + Melibiose [cytosol]

93. Melibiose transport in via antiport (periplasm) (MELIBt3ipp)
   Melibiose [cytosol] + H+ [periplasm] → H+ [cytosol] + Melibiose [periplasm]
   Genes: WP_038091903.1